# beta-Lactam resistance - Flavobacterium enshiense
KEGG pathway feh01501
Organism: Flavobacterium enshiense (Prokaryotes > Bacteria > Bacteroidota > Flavobacterium)
The steps and any description are KEGG's general ones. This genome's genes are matched to them by orthology.
Class: Human Diseases > Drug resistance: antimicrobial

The beta-lactam antibiotics are the most widely used group of antibiotics, which exert their effect by interfering with the structural crosslinking of peptidoglycans in bacterial cell walls. Over the past decades, a rapid increase in the number of beta-lactam-resistant clinical isolates is observed. Bacterial resistance to beta-lactam antibiotics can be achieved by any of the following strategies: producing inactivating enzymes called beta-lactamases, altering the beta-lactam targets of penicillin-binding proteins (PBPs), reducing transport of beta-lactams into the periplasmic space via changes in porins, and using the mechanisms for exclusion of beta-lactams by way of efflux pumps. Resistance may result from intrinsic properties of organisms, through gene mutations, and through plasmid- and transposon-specified genes.

Interactions and regulation (reference wiring, genes placed by orthology)
  beta-Lactam antibiotics inhibits LZF87_03660 [mrcA], mrdA, LZF87_00985 [ftsI] and the complex of LZF87_00915 [acrB]/LZF87_03595 [acrB]/LZF87_04435 [acrB] + LZF87_00920 [acrA]/LZF87_03600 [acrA]/LZF87_04440 [acrA] + LZF87_00910 [tolC] group (LZF87_00910 [tolC], LZF87_01475 [tolC], LZF87_03645 [tolC], LZF87_04445 [tolC], LZF87_08600 [tolC], LZF87_03590 [oprM]).
  beta-Lactam antibiotics activates LZF87_05050 [blaR1]/LZF87_11820 [blaR1].
  LZF87_05050 [blaR1]/LZF87_11820 [blaR1] inhibits LZF87_05045 [blaI]/LZF87_11815 [blaI].

Genes
  LZF87_05050: hypothetical protein [K02172]
  LZF87_11820: peptidase M56 [K02172]
  LZF87_05045: BlaI/MecI/CopY family transcriptional regulator [K02171]
  LZF87_11815: BlaI/MecI/CopY family transcriptional regulator [K02171]
  LZF87_00920: efflux RND transporter periplasmic adaptor subunit [K03585]
  LZF87_03600: efflux RND transporter periplasmic adaptor subunit [K03585]
  LZF87_04440: efflux RND transporter periplasmic adaptor subunit [K03585]
  LZF87_00915: efflux RND transporter permease subunit [K18138]
  LZF87_03595: multidrug efflux RND transporter permease subunit [K18138]
  LZF87_04435: efflux RND transporter permease subunit [K18138]
  LZF87_03590: efflux transporter outer membrane subunit [K18139]
  LZF87_00910: TolC family protein [K12340]
  LZF87_01475: TolC family protein [K12340]
  LZF87_03645: TolC family protein [K12340]
  LZF87_04445: TolC family protein [K12340]
  LZF87_08600: TolC family protein [K12340]
  LZF87_03660: PBP1A family penicillin-binding protein [K05366; EC 2.4.99.28, 3.4.16.4]
  mrdA (LZF87_05250): penicillin-binding protein 2 [K05515; EC 3.4.16.4]
  LZF87_00985: PASTA domain-containing protein [K03587; EC 3.4.16.4]
